# Arginine biosynthesis - Chryseobacterium indoltheticum
KEGG pathway cil00220
Organism: Chryseobacterium indoltheticum (Prokaryotes > Bacteria > Bacteroidota > Chryseobacterium)
Genes are placed on KEGG's reference pathway by orthology. The organism may not use every step.
Class: Metabolism > Amino acid metabolism

## Arginine biosynthesis, glutamate => acetylcitrulline => arginine (module M00845, partly present)
(1) L-Glutamate => N-Acetyl-L-glutamate. Reaction R00259. No gene is listed for this step.
(2) N-Acetyl-L-glutamate => N-Acetyl-L-glutamate 5-phosphate. ATP + N-Acetyl-L-glutamate <=> ADP + N-Acetyl-L-glutamate 5-phosphate (R02649, EC 2.7.2.8). Catalysed by acetylglutamate kinase: argB (EG358_10795).
(3) N-Acetyl-L-glutamate 5-phosphate => N-Acetyl-L-glutamate 5-semialdehyde. N-Acetyl-L-glutamate 5-semialdehyde + Orthophosphate + NADP+ <=> N-Acetyl-L-glutamate 5-phosphate + NADPH + H+ (R03443, EC 1.2.1.38). Catalysed by N-acetyl-gamma-glutamyl-phosphate reductase: EG358_10780.
(4) N-Acetyl-L-glutamate 5-semialdehyde => N-Acetylornithine. N-Acetylornithine + 2-Oxoglutarate <=> N-Acetyl-L-glutamate 5-semialdehyde + L-Glutamate (R02283, EC 2.6.1.11). Catalysed by acetylornithine/N-succinyldiaminopimelate aminotransferase: EG358_10785, EG358_17410.
(5) N-Acetylornithine + Carbamoyl phosphate => N-Acetyl-L-citrulline. Reaction R07245. No gene is listed for this step.
(6) N-Acetyl-L-citrulline => L-Citrulline. N-Acetyl-L-citrulline + H2O <=> Acetate + L-Citrulline (R09107, EC 3.5.1.16). Catalysed by acetylornithine deacetylase: EG358_10800.
(7) L-Citrulline + L-Aspartate => N-(L-Arginino)succinate. ATP + L-Citrulline + L-Aspartate <=> AMP + Diphosphate + N-(L-Arginino)succinate (R01954, EC 6.3.4.5). Catalysed by argininosuccinate synthase: argG (EG358_10775).
(8) N-(L-Arginino)succinate => L-Arginine + Fumarate. N-(L-Arginino)succinate <=> Fumarate + L-Arginine (R01086, EC 4.3.2.1). Catalysed by argininosuccinate lyase: argH (EG358_10805).

## Ornithine-ammonia cycle (module M00978, partly present)
(1) Ammonia => L-Glutamine. ATP + L-Glutamate + Ammonia <=> ADP + Orthophosphate + L-Glutamine (R00253, EC 6.3.1.2). Catalysed by glutamine synthetase: EG358_02290.
(2) L-Glutamine => Carbamoyl phosphate. 2 ATP + L-Glutamine + HCO3- + H2O <=> 2 ADP + Orthophosphate + L-Glutamate + Carbamoyl phosphate (R00575, EC 6.3.5.5). Catalysed by carbamoyl-phosphate synthase large subunit: EG358_10825; carbamoyl-phosphate synthase small subunit: EG358_10820.
(3) Carbamoyl phosphate => L-Citrulline. Reaction R01398. No gene is listed for this step.
(4) L-Citrulline => N-(L-Arginino)succinate. Reaction R01954 (argG), as in step 7 of module M00845.
(5) N-(L-Arginino)succinate => L-Arginine. Reaction R01086 (argH), as in step 8 of module M00845.
(6) L-Arginine => CO2 + Ammonia. Reaction R13308. No gene is listed for this step.

## Further reactions
N-Acetylornithine => L-Ornithine. N-Acetylornithine + H2O <=> Acetate + L-Ornithine (R00669, EC 3.5.1.16). Catalysed by acetylornithine deacetylase: EG358_10800.
L-Glutamate <=> Ammonia. L-Glutamate + NADP+ + H2O <=> 2-Oxoglutarate + Ammonia + NADPH + H+ (R00248, EC 1.4.1.4). Catalysed by glutamate dehydrogenase (NADP+): EG358_02045.
L-Glutamine => Ammonia. L-Glutamine + H2O <=> L-Glutamate + Ammonia (R00256, EC 6.3.5.5). Catalysed by carbamoyl-phosphate synthase large subunit: EG358_10825; carbamoyl-phosphate synthase small subunit: EG358_10820.
2-Oxoglutarate => L-Glutamate. L-Aspartate + 2-Oxoglutarate <=> Oxaloacetate + L-Glutamate (R00355, EC 2.6.1.1). Catalysed by aspartate aminotransferase: EG358_11450, EG358_12645, EG358_17680.
